A KEGG organism pathway
Organism: Coccinella septempunctata (seven-spotted ladybird) (Eukaryotes > Animals > Insects > Coleoptera)
Projected from a reference pathway through KEGG orthologs, so not all of it need apply to this organism.

## Reaction sequence 1
1. D-Fructose 6-phosphate => D-Glucosamine 6-phosphate. L-Glutamine + D-Fructose 6-phosphate <=> L-Glutamate + D-Glucosamine 6-phosphate (R00768, EC 2.6.1.16). Catalysed by glutamine---fructose-6-phosphate transaminase (isomerizing): 123309994.
2. D-Glucosamine 6-phosphate => N-Acetyl-D-glucosamine 6-phosphate. Acetyl-CoA + D-Glucosamine 6-phosphate <=> CoA + N-Acetyl-D-glucosamine 6-phosphate (R02058, EC 2.3.1.4). Catalysed by glucosamine-phosphate N-acetyltransferase: Gnpnat (123306362).
3. N-Acetyl-D-glucosamine 6-phosphate <=> N-Acetyl-alpha-D-glucosamine 1-phosphate (R08193, EC 5.4.2.3). Catalysed by phosphoacetylglucosamine mutase: nst (123311788).
4. N-Acetyl-alpha-D-glucosamine 1-phosphate => UDP-N-acetyl-alpha-D-glucosamine. UTP + N-Acetyl-alpha-D-glucosamine 1-phosphate <=> Diphosphate + UDP-N-acetyl-alpha-D-glucosamine (R00416, EC 2.7.7.23). Catalysed by UDP-N-acetylglucosamine/UDP-N-acetylgalactosamine diphosphorylase: mmy (123322439), 123318479.

## Reaction sequence 2
1. alpha-D-Glucose => alpha-D-Glucose 6-phosphate. ATP + alpha-D-Glucose <=> ADP + alpha-D-Glucose 6-phosphate (R01786, EC 2.7.1.1). Catalysed by hexokinase: 123312220, 123314801, 123314802, 123315721.
2. alpha-D-Glucose 6-phosphate <=> D-Glucose 1-phosphate. D-Glucose 1-phosphate <=> alpha-D-Glucose 6-phosphate (R00959, EC 5.4.2.2). Catalysed by phosphoglucomutase: Pgm1 (123320237); phosphoglucomutase / phosphopentomutase: 123312880.
3. D-Glucose 1-phosphate <=> UDP-glucose. UTP + D-Glucose 1-phosphate <=> Diphosphate + UDP-glucose (R00289, EC 2.7.7.9). Catalysed by UTP--glucose-1-phosphate uridylyltransferase: 123306315.

## Reaction sequence 3
1. D-Mannose => D-Mannose 6-phosphate. ATP + D-Mannose <=> ADP + D-Mannose 6-phosphate (R01326, EC 2.7.1.1). Catalysed by hexokinase: 123312220, 123314801, 123314802, 123315721.
2. D-Mannose 6-phosphate <=> D-Mannose 1-phosphate (R01818, EC 5.4.2.8). Catalysed by phosphomannomutase: 123319941.
3. D-Mannose 1-phosphate <=> GDP-mannose. GTP + D-Mannose 1-phosphate <=> Diphosphate + GDP-mannose (R00885, EC 2.7.7.13). Catalysed by mannose-1-phosphate guanylyltransferase: Gmppb (123322228), Gmppa (123306580).

## Reaction sequence 4
1. alpha-D-Galactose => alpha-D-Galactose 1-phosphate. ATP + alpha-D-Galactose <=> ADP + alpha-D-Galactose 1-phosphate (R01092, EC 2.7.1.6). Catalysed by galactokinase: 123316501.
2. alpha-D-Galactose 1-phosphate <=> UDP-alpha-D-galactose. UDP-glucose + alpha-D-Galactose 1-phosphate <=> D-Glucose 1-phosphate + UDP-alpha-D-galactose (R00955, EC 2.7.7.12). Catalysed by UDPglucose--hexose-1-phosphate uridylyltransferase: 123311422.

## Reaction sequence 5 (genes listed for only part of it)
1. UDP-glucose => UDP-glucuronate. UDP-glucose + H2O + 2 NAD+ <=> UDP-glucuronate + 2 NADH + 2 H+ (R00286, EC 1.1.1.22). Catalysed by UDPglucose 6-dehydrogenase: sgl (123312070).
2. UDP-glucuronate => UDP-D-xylose. UDP-glucuronate <=> UDP-D-xylose + CO2 (R01384, EC 4.1.1.35). Catalysed by UDP-glucuronate decarboxylase: 123310920.
3. UDP-D-xylose <=> UDP-L-arabinose. Reaction R01473. No gene is listed for this step.

## Further reactions
N-Acetyl-alpha-D-galactosamine 1-phosphate <=> UDP-N-acetyl-D-galactosamine. UTP + N-Acetyl-alpha-D-galactosamine 1-phosphate <=> Diphosphate + UDP-N-acetyl-D-galactosamine (R10183, EC 2.7.7.83). Catalysed by UDP-N-acetylglucosamine/UDP-N-acetylgalactosamine diphosphorylase: mmy, 123318479.
N-Acetyl-D-glucosamine => N-Acetyl-D-glucosamine 6-phosphate. ATP + N-Acetyl-D-glucosamine <=> ADP + N-Acetyl-D-glucosamine 6-phosphate (R01201, EC 2.7.1.59). Catalysed by N-acetylglucosamine kinase: 123314406.
D-Fructose 6-phosphate <=> D-Mannose 6-phosphate. D-Mannose 6-phosphate <=> D-Fructose 6-phosphate (R00772, EC 5.3.1.8). Catalysed by mannose-6-phosphate isomerase: Mpi (123309308).
UDP-glucose <=> UDP-alpha-D-galactose (R00291, EC 5.1.3.2). Catalysed by UDP-glucose 4-epimerase: 123306340, 123310169.
D-Glucosamine 6-phosphate => D-Fructose 6-phosphate. D-Glucosamine 6-phosphate + H2O <=> D-Fructose 6-phosphate + Ammonia (R00765, EC 3.5.99.6). Catalysed by glucosamine-6-phosphate deaminase: Oscillin (123309392).
UDP-N-acetyl-alpha-D-glucosamine => Chitin. UDP-N-acetyl-alpha-D-glucosamine + Chitin <=> UDP + Chitin (R02335, EC 2.4.1.16). Catalysed by chitin synthase: kkv (123312605), Chs2 (123313116).
Chitin => N-Acetyl-D-glucosamine. Chitin + H2O <=> N-Acetyl-D-glucosamine + Chitin (R01206, EC 3.2.1.14). Catalysed by chitinase: 123319811, Cht5 (123321496), 123306379, 123307423, 123315603, 123315712, 123307837, 123308137, Cht7 (123317185), 123317420.
N-Acetyl-D-glucosamine 6-phosphate => D-Glucosamine 6-phosphate. N-Acetyl-D-glucosamine 6-phosphate + H2O <=> D-Glucosamine 6-phosphate + Acetate (R02059, EC 3.5.1.25). Catalysed by N-acetylglucosamine-6-phosphate deacetylase: 123310106.
D-Glucosamine => D-Glucosamine 6-phosphate. ATP + D-Glucosamine <=> ADP + D-Glucosamine 6-phosphate (R01961, EC 2.7.1.1). Catalysed by hexokinase: 123312220, 123314801, 123314802, 123315721.
Chitin => Chitobiose. Chitin + H2O <=> Chitobiose + Chitin (R02334, EC 3.2.1.14). Catalysed by chitinase: 123319811, Cht5, 123306379, 123307423, 123315603, 123315712, 123307837, 123308137, Cht7, 123317420.
Chitobiose => N-Acetyl-D-glucosamine. Chitobiose + H2O <=> 2 N-Acetyl-D-glucosamine (R00022, EC 3.2.1.52). Catalysed by hexosaminidase: Hexo1 (123306773), Hexo2 (123314962), 123307893.
alpha-D-Glucose 6-phosphate <=> beta-D-Fructose 6-phosphate (R02740, EC 5.3.1.9). Catalysed by glucose-6-phosphate isomerase: 123308680.
alpha-D-Glucose 6-phosphate <=> D-Fructose 6-phosphate (R13199, EC 5.3.1.9). Catalysed by glucose-6-phosphate isomerase: 123308680.
GDP-L-fucose <=> GDP-4-dehydro-6-deoxy-D-mannose. GDP-L-fucose + NADP+ <=> GDP-4-dehydro-6-deoxy-D-mannose + NADPH + H+ (R05692, EC 1.1.1.271). Catalysed by GDP-L-fucose synthase: Gmer (123320731).
D-Fructose => D-Fructose 6-phosphate. ATP + D-Fructose <=> ADP + D-Fructose 6-phosphate (R00760, EC 2.7.1.1). Catalysed by hexokinase: 123312220, 123314801, 123314802, 123315721.
N-Acetyl-D-galactosamine => N-Acetyl-alpha-D-galactosamine 1-phosphate. N-Acetyl-D-galactosamine + ATP <=> N-Acetyl-alpha-D-galactosamine 1-phosphate + ADP (R08967, EC 2.7.1.157). Catalysed by N-acetylgalactosamine kinase: 123322552.

## Other genes on the map
NANS (123315673): sialic acid synthase [K05304; EC 2.5.1.56, 2.5.1.57, 2.5.1.132]
123308745: N-acylneuraminate-9-phosphatase [K01097; EC 3.1.3.29]
123306537: N-acetylneuraminate lyase [K01639; EC 4.1.3.3]
123306924: N-acetylneuraminate lyase-like isoform X1 [K01639; EC 4.1.3.3]
123320065: NADH-cytochrome b5 reductase-like [K00326; EC 1.6.2.2]
123316875: cytochrome b5 reductase 4 isoform X1 [K00326; EC 1.6.2.2]
123309627: NADH-cytochrome b5 reductase 2 [K00326; EC 1.6.2.2]
Gmd (123321445): GDP-mannose 4,6 dehydratase [K01711; EC 4.2.1.47]

The pathway described above: Amino sugar and nucleotide sugar metabolism - Coccinella septempunctata (seven-spotted ladybird)
KEGG pathway cset00520
Class: Metabolism > Glycan biosynthesis and metabolism

## Modules complete in this genome
UDP-Glc biosynthesis, Glc => UDP-Glc (M00549)
UDP-Gal biosynthesis, Gal => UDP-Gal (M00554)
UDP-GlcNAc biosynthesis, eukaryotes, Fru-6P => UDP-GlcNAc (M00892)
UDP-GlcNAc biosynthesis, GlcNAc => UDP-GlcNAc (M01003)
GDP-Man biosynthesis, Man => GDP-Man (M01015)
GDP-Man biosynthesis, Fru-6P => GDP-Man (M01000)
